Organism: Ananas comosus
Source: MapMan bin assignment (PLAZA 5.0)

Genes assigned to this bin (1):
- Aco022756

MapMan bin: RNA biosynthesis > RNA polymerase II-dependent transcription > transcription co-activation > MEDIATOR complex > regulatory kinase module > component MED13
Identifier: 15.3.4.4.4.2
Parent bin: RNA biosynthesis > RNA polymerase II-dependent transcription > transcription co-activation > MEDIATOR complex > regulatory kinase module
